# Acylcarnitine 4-Hydroxy-6-octenoylcarnitine (SMP0123374, PW124830)

Organism: Homo sapiens
Category: Metabolite Pathway / Metabolic

## Description
4-Hydroxy-6-octenoylcarnitine is an acylcarnitine. The general role of acylcarnitines is to transport acyl-groups, organic acids and fatty acids, from the cytoplasm into the mitochondria so that they can be broken down to produce energy. As part of this process, 4-hydroxy-6-octenoic acid is first transported into the cell via the long-chain fatty acid transport protein 1 (FATP1). Once inside the cell it undergoes a reaction to form an acyl-CoA derivative called 4-hydroxy-6-octenoyl-CoA. This reaction is facilitated by the long-chain fatty-acid CoA ligase 1 protein, which adds a CoA moiety to appropriate acyl groups. Many acyl-CoA groups will then further react with other zwitterionic compounds such as carnitine (to form acylcarnitines) and amino acids (to form acyl amides). The carnitine needed to form acylcarnitines inside the cell is transported into the cell by the organic cation/carnitine transporter 2. In forming an acylcarnitine derivative, 4-hydroxy-6-octenoyl-CoA reacts with L-carnitine to form 4-hydroxy-6-octenoylcarnitine. This reaction is catalyzed by carnitine O-palmitoyltransferase. This enzyme resides in the mitochondrial outer membrane. While this reaction takes place, the 4-hydroxy-6-octenoylcarnitine is moved into the mitochondrial intermembrane space. Following the reaction, the newly synthesized acylcarnitine is transported into the mitochondrial matrix by a mitochondrial carnitine/acylcarnitine carrier protein found in the mitochondrial inner membrane. Once in the matrix, 4-hydroxy-6-octenoylcarnitine can react with the carnitine O-palmitoyltransferase 2 enzyme found in the mitochondrial inner membrane to once again form 4-hydroxy-6-octenoyl-CoA and L-carnitine. 4-Hydroxy-6-octenoyl-CoA then enters into the mitochondrial beta-oxidation pathway to form aceytl-CoA. Acetyl-CoA can go on to enter the TCA cycle, or it can react with L-carnitine to form L-acetylcarnitine in a reaction catalyzed by Carnitine O-acetyltransferase. This reaction can occur in both directions, and L-acetylcarnitine and CoA can react to form acetyl-CoA and L-carnitine in certain circumstances. Finally, acetyl-CoA in the cytosol can be catalyzed by acetyl-CoA carboxylase 1 to form malonyl-CoA, which inhibits the action of carnitine O-palmitoyltransferase 1, thereby preventing 4-hydroxy-6-octenoylcarnitine from forming and thereby preventing it from being transported into the mitochondria.

## Reactions among these elements
1. Malonyl-CoA => Acetyl-CoA + Carbon dioxide; catalysed by Malonyl-CoA decarboxylase, mitochondrial (MLYCD)
2. Acetyl-CoA + L-Carnitine <=> L-Acetylcarnitine + Coenzyme A; catalysed by Carnitine O-acetyltransferase (CRAT)
3. L-Acetylcarnitine + L-Carnitine => Acetyl-CoA + Coenzyme A; catalysed by Carnitine O-acetyltransferase (CRAT)
4. Acetyl-CoA => Malonyl-CoA; catalysed by Acetyl-CoA carboxylase 1 (ACACA)

## Proteins
Carnitine O-palmitoyltransferase 1, liver isoform (CPT1A, P50416); Long-chain fatty acid transport protein 1 (SLC27A1, Q6PCB7); Mitochondrial carnitine/acylcarnitine carrier protein (SLC25A20, O43772); Long-chain-fatty-acid--CoA ligase 1 (ACSL1, P33121); Acetyl-CoA carboxylase 1 (ACACA, Q13085); Malonyl-CoA decarboxylase, mitochondrial (MLYCD, O95822); Carnitine O-palmitoyltransferase 2, mitochondrial (CPT2, P23786); Carnitine O-acetyltransferase (CRAT, P43155); Transporter

## Genes in the diagram
SLC22A5

## Compounds and other labels in the diagram
Acetyl-CoA; Adenosine monophosphate; Adenosine triphosphate; Biotin; Carbon dioxide; Coenzyme A; Fatty Acids; L-Acetylcarnitine; L-Carnitine; Magnesium; Malonyl-CoA; Manganese; Pyrophosphate

## References
PMID 1607358, PMID 8584017, PMID 14702039, PMID 12189492, PMID 7892212